Photosynthesis > photophosphorylation > linear electron flow > ferredoxin electron carrier activities
Selaginella moellendorffii, MapMan bin assignment (PLAZA 5.0)

Identifier: 1.1.5.1
Parent bin: Photosynthesis > photophosphorylation > linear electron flow
Child terms with annotated genes: Photosynthesis > photophosphorylation > linear electron flow > ferredoxin electron carrier activities > NADP-reduction-targeted ferredoxin (Fd) (4); Photosynthesis > photophosphorylation > linear electron flow > ferredoxin electron carrier activities > non-NADP-reduction-targeted ferredoxin (FdC) (2)

Photosynthesis > photophosphorylation > linear electron flow > ferredoxin electron carrier activities > NADP-reduction-targeted ferredoxin (Fd) (4):
SMO223G0038 SMO347G0584 SMO351G0010 SMO356G0404

Photosynthesis > photophosphorylation > linear electron flow > ferredoxin electron carrier activities > non-NADP-reduction-targeted ferredoxin (FdC) (2):
SMO134G0248, SMO119G0064
